L-arabinan degradation in Fusarium duplospermum

Class: Glycan metabolism. Proteins placed by automatic annotation (unreviewed entries).

Other members. Genes: CEP54_014465 (A0A428NW30), CEP54_012147 (A0A428PAG3), CEP54_010380 (A0A428PKC0), CEP54_009431 (A0A428PQW4), CEP54_007222 (A0A428Q2Q3), CEP54_006723 (A0A428Q5D4), CEP54_004080 (A0A428QKW7)
